farnesylcysteine salvage pathway

Organism: Carica papaya
Source: PapayaCyc enzyme list, placed on PMN pathways by enzyme name (computationally predicted pathway/genome database)

Identifier: PWY-6577
Synonyms: farnesylcysteine detoxification pathway; (E,E)-farnesyl diphosphate biosynthesis II; all trans-farnesyl diphosphate biosynthesis II; farnesylcysteine from farnesylated protein salvage pathway
Pathway class: All-Trans-Farnesyl-PP-Biosynthesis; Detoxification
Evidence in the reference record: computational

Summary (from the reference record of this pathway):
Protein prenylation is an important regulatory modification that can often affect the ability of proteins to interact with membranes or other proteins. Through a series of successive reactions, prenylated proteins typically end up with a C-terminal cysteine residue bearing a farnesylcysteine or geranylgeranylcysteine methyl ester. Therefore, during the process of prenylated protein degradation, S-(2E,6E)-farnesyl-L-cysteine or all-trans-geranylgeranylcysteine are typically released [PMID 17425716, 19969520]. The pathway depicted here shows a way that these isoprenylcysteine compounds can be recycled for further use in the cell while preventing the accumulation of potentially dangerous substances. For instance, free S-(2E,6E)-farnesyl-L-cysteine can cause problems for cells by acting as a competitive inhibitor of regulatory isoprenylcysteine methyltransferases (ICMTs) that modify prenylated proteins [PMID 19969520]. And, 2-trans,-6-trans-farnesol can be toxic at high levels [PMID 10938345]. Meanwhile, (2E,6E)-farnesyl diphosphate is an important compound used for protein prenylation, sterol biosynthesis, and sesquiterpene biosynthesis [PMID 10557276]. Although this pathway has been hypothesized to occur in Arabidopsis thaliana col and other important enzymatic activities associated with the pathway have been detected in Nicotiana tabacum and Ipomoea batatas, there is no direct evidence for all of the enzymes present in the pathway in any one species. It is also unclear what other species this pathway is likely to exist in. Given the widespread occurence of prenylated proteins and biosynthetic pathways that utilize (2E,6E)-farnesyl diphosphate in the plant kingdom, numerous plant species may use this pathway. However, there are alternative mechanisms for metabolizing S-(2E,6E)-farnesyl-L-cysteine and farnesylcysteine methyl esters that depend on the activity of flavin-dependent monooxygenases or cysteine Β-lyases shown to exist in pigs and rats [PMID 8199308, 2318851] which may also exist in some plants. Yeast also certainly generate farnesylated proteins [PMID 1917931], but the fate of S-(2E,6E)-farnesyl-L-cysteine and farnesylcysteine methyl esters in fungi is unknown. Currently, there is no evidence for the existence of this pathway in prokaryotes. Interestingly, blocks in early steps in this pathway can affect biological processes that depend on protein prenylation. For instance, abscisic acid (ABA)-mediated signaling in Arabidopsis thaliana col involves the targeted methylation of the farnesylcysteine residue on prenylated proteins via isoprenylcysteine methyltransferases (ICMTs). Normal ABA signaling is disrupted when mutants with lowered farnesylcysteine lyase activity have elevated levels of free S-(2E,6E)-farnesyl-L-cysteine that acts as a competitive inhibitor of ICMTs [PMID 17425716, 19969520].

Steps:
1. S-(2E,6E)-farnesyl-L-cysteine + dioxygen + H2O => (2E,6E)-farnesal + L-cysteine + hydrogen peroxide (EC 1.8.3.6; RXN-11623)
   no enzyme is linked to this step in the database
2. (2E,6E)-farnesal + NADPH + H+ => (2E,6E)-farnesol + NADP+ (EC 1.1.1.216; FARNESOL-DEHYDROGENASE-RXN)
   no enzyme is linked to this step in the database
3. CTP + (2E,6E)-farnesol => CDP + (2E,6E)-farnesyl phosphate + H+ (EC 2.7.1.216; RXN-11625)
   enzyme: farnesol kinase, encoded by EVM.TU.SUPERCONTIG_2.416
4. (2E,6E)-farnesyl phosphate + CTP => (2E,6E)-farnesyl diphosphate + CDP (EC 2.7.4.32; RXN-11626)
   no enzyme is linked to this step in the database

Genes (1): EVM.TU.SUPERCONTIG_2.416
